MapMan bin: Amino acid metabolism > biosynthesis > shikimate family > phenylalanine and tyrosine > arogenate dehydrogenase (ADH)
Species: Lonicera japonica
Database: MapMan bin assignment (PLAZA 5.0)
Identifier: 4.1.5.2.3
Parent bin: Amino acid metabolism > biosynthesis > shikimate family > phenylalanine and tyrosine

Genes assigned to this bin (3):
- Lj1A723T13
- Lj7A438G55
- Lj8C60T2
